A KEGG organism pathway
Organism: Streptococcus merionis (Prokaryotes > Bacteria > Bacilli > Streptococcus)
The steps and any description are KEGG's general ones. This genome's genes are matched to them by orthology.

[Reactions]
* trans-3-Chloro-2-propene-1-ol => trans-3-Chloroallyl aldehyde. trans-3-Chloro-2-propene-1-ol + NAD+ <=> trans-3-Chloroallyl aldehyde + NADH + H+ (R05233, EC 1.1.1.1). Catalysed by acetaldehyde dehydrogenase / alcohol dehydrogenase: adhE_3 (SAMEA4412692_1749); alcohol dehydrogenase, propanol-preferring: adhP (SAMEA4412692_1751).
* cis-3-Chloro-2-propene-1-ol => cis-3-Chloroallyl aldehyde. cis-3-Chloro-2-propene-1-ol + NAD+ <=> cis-3-Chloroallyl aldehyde + NADH + H+ (R05234, EC 1.1.1.1). Catalysed by acetaldehyde dehydrogenase / alcohol dehydrogenase: adhE_3; alcohol dehydrogenase, propanol-preferring: adhP.

This pathway is Chloroalkane and chloroalkene degradation - Streptococcus merionis.
KEGG pathway smen00625
Class: Metabolism > Xenobiotics biodegradation and metabolism
